MapMan bin: Phytohormone action > gibberellin > perception and signal transduction > signal transducer (DELLA)
Species: Erigeron canadensis
Database: MapMan bin assignment (PLAZA 5.0)
Identifier: 11.6.2.2
Parent bin: Phytohormone action > gibberellin > perception and signal transduction

Genes assigned to this bin (5):
ECA233G0674 ECA234G0101 ECA234G0594 ECA234G2817 ECA238G2586
